AGORA2 Streptococcus pseudopneumoniae IS7493: Vitamin B6 metabolism
Organism: Streptococcus pseudopneumoniae IS7493
6 reactions and 5 genes.

1. 4-Hydroxy-L-threonine synthase (4HTHRS), EC 4.2.3.1
   H2O + O-Phospho-4-hydroxy-L-threonine -> 4-Hydroxy-L-threonine + phosphate  (cytosol)
   Genes: g.23632.CDS.1516

2. Erythrose 4-phosphate dehydrogenase (E4PD), EC 1.2.1.72
   D-Erythrose 4-phosphate + H2O + NAD+ <-> 4-Phospho-D-erythronate + 2 H+ + NADH  (cytosol)
   Genes: 1054460.4.2035.peg

3. Pyridoxine biosynthesis glutamine amidotransferase (PLPS), EC 2.4.2.-
   Glyceraldehyde 3-phosphate + L-glutamine + D-ribulose 5-phosphate(2-) -> L-glutamate + 3 H2O + H+ + phosphate + Pyridoxal 5-phosphate  (cytosol)
   Genes: 1054460.4.peg.961

4. Pyridoxamine Kinase (PYDAMK), EC 2.7.1.35
   ATP + Pyridoxamine -> ADP + H+ + Pyridoxamine 5-phosphate  (cytosol)
   Genes: g.23632.CDS.1435

5. Pyridoxal Kinase (PYDXK), EC 2.7.1.35
   ATP + Pyridoxal -> ADP + H+ + Pyridoxal 5-phosphate  (cytosol)
   Genes: 1054460.4.1558_12.peg

6. Pyridoxine Kinase (PYDXNK), EC 2.7.1.35
   ATP + Pyridoxine -> ADP + H+ + Pyridoxine 5-phosphate  (cytosol)
   Genes: g.23632.CDS.1435